1,4-dihydroxy-2-naphthoate biosynthesis in Arthrobacter echini

Class: Quinol/quinone metabolism. Proteins placed by automatic annotation (unreviewed entries).

Sub-pathway: 1,4-dihydroxy-2-naphthoate from chorismate
Step 2 of 7: 2-succinyl-5-enolpyruvyl-6-hydroxy-3-cyclohexene-1-carboxylic-acid synthase (EC 2.2.1.9). Genes: menD (E8P82_08775, A0A4S5E4X7), menD (FQ377_01280, A0A5D0XTZ5)
  isochorismate + 2-oxoglutarate + H(+) = 5-enolpyruvoyl-6-hydroxy-2-succinyl-cyclohex-3-ene-1-carboxylate + CO2 [RHEA:25593]
Step 4 of 7: o-succinylbenzoate synthase (EC 4.2.1.113). Genes: menC (E8P82_08780, A0A4S5E4Z3), menC (FQ377_01285, A0A5D0XVU3)
  (1R,6R)-6-hydroxy-2-succinyl-cyclohexa-2,4-diene-1-carboxylate = 2-succinylbenzoate + H2O [RHEA:10196]
Step 6 of 7: 1,4-dihydroxy-2-naphthoyl-CoA synthase (EC 4.1.3.36). Genes: menB (E8P82_00180, A0A4S5E9I8), menB (FQ377_01645, A0A5D0XUD4)
  2-succinylbenzoyl-CoA + H(+) = 1,4-dihydroxy-2-naphthoyl-CoA + H2O [RHEA:26562]
